MapMan bin: Cytoskeleton organisation > microfilament network > actin organisation
Species: Trochodendron aralioides
Database: MapMan bin assignment (PLAZA 5.0)
Identifier: 20.2.3
Parent bin: Cytoskeleton organisation > microfilament network
Child terms with annotated genes: Cytoskeleton organisation > microfilament network > actin organisation > regulator protein (SCAB) (2); Cytoskeleton organisation > microfilament network > actin organisation > regulator protein (CAP1) (3); Cytoskeleton organisation > microfilament network > actin organisation > regulator protein (WALLIN) (1)

Cytoskeleton organisation > microfilament network > actin organisation > regulator protein (SCAB) (2):
- TAR636G1245
- TAR386G0002

Cytoskeleton organisation > microfilament network > actin organisation > regulator protein (CAP1) (3):
- TAR376G0071
- TAR381G1436
- TAR628G1296

Cytoskeleton organisation > microfilament network > actin organisation > regulator protein (WALLIN) (1):
- TAR374G1173
